Purine nucleoside salvage in Zapornia atra

Class: Purine metabolism. Proteins placed by automatic annotation (unreviewed entries).

Member: purine-nucleoside phosphorylase (EC 2.4.2.1). Genes: Pnp (ZAPATR_R05380, A0A7L3FM53)
  inosine + phosphate = alpha-D-ribose 1-phosphate + hypoxanthine [RHEA:27646]
  guanosine + phosphate = alpha-D-ribose 1-phosphate + guanine [RHEA:13233]
  2'-deoxyinosine + phosphate = 2-deoxy-alpha-D-ribose 1-phosphate + hypoxanthine [RHEA:27750]
  2'-deoxyguanosine + phosphate = 2-deoxy-alpha-D-ribose 1-phosphate + guanine [RHEA:27738]
